A KEGG organism pathway
Organism: Sphingobium wenxiniae (Prokaryotes > Bacteria > Alphaproteobacteria > Sphingobium)
Projected from a reference pathway through KEGG orthologs, so not all of it need apply to this organism.

Reaction sequence 1
1. 5-Phospho-alpha-D-ribose 1-diphosphate + L-Glutamine => 5-Phosphoribosylamine. 5-Phosphoribosylamine + Diphosphate + L-Glutamate <=> L-Glutamine + 5-Phospho-alpha-D-ribose 1-diphosphate + H2O (R01072, EC 2.4.2.14). Catalysed by amidophosphoribosyltransferase: ATN00_12915.
2. 5-Phosphoribosylamine => 5'-Phosphoribosylglycinamide. ATP + 5-Phosphoribosylamine + Glycine <=> ADP + Orthophosphate + 5'-Phosphoribosylglycinamide (R04144, EC 6.3.4.13). Catalysed by phosphoribosylamine---glycine ligase: ATN00_03290.
3. 5'-Phosphoribosylglycinamide => 5'-Phosphoribosyl-N-formylglycinamide. 10-Formyltetrahydrofolate + 5'-Phosphoribosylglycinamide <=> Tetrahydrofolate + 5'-Phosphoribosyl-N-formylglycinamide (R04325, EC 2.1.2.2). Catalysed by phosphoribosylglycinamide formyltransferase 1: ATN00_19720. Alternatively: Formate + ATP + 5'-Phosphoribosylglycinamide <=> ADP + Orthophosphate + 5'-Phosphoribosyl-N-formylglycinamide (R06974, EC 6.3.1.21). Catalysed by phosphoribosylglycinamide formyltransferase 2: purT (ATN00_10960).
4. 5'-Phosphoribosyl-N-formylglycinamide => 2-(Formamido)-N1-(5'-phosphoribosyl)acetamidine. ATP + 5'-Phosphoribosyl-N-formylglycinamide + L-Glutamine + H2O <=> ADP + Orthophosphate + 2-(Formamido)-N1-(5'-phosphoribosyl)acetamidine + L-Glutamate (R04463, EC 6.3.5.3). Catalysed by phosphoribosylformylglycinamidine synthase subunit PurS: ATN00_14415; phosphoribosylformylglycinamidine synthase subunit PurQ / glutaminase: ATN00_14420; phosphoribosylformylglycinamidine synthase subunit PurL: ATN00_08690.
5. 2-(Formamido)-N1-(5'-phosphoribosyl)acetamidine => Aminoimidazole ribotide. ATP + 2-(Formamido)-N1-(5'-phosphoribosyl)acetamidine <=> ADP + Orthophosphate + Aminoimidazole ribotide (R04208, EC 6.3.3.1). Catalysed by phosphoribosylformylglycinamidine cyclo-ligase: ATN00_19715.
6. Aminoimidazole ribotide => 5-Carboxyamino-1-(5-phospho-D-ribosyl)imidazole. ATP + Aminoimidazole ribotide + HCO3- <=> ADP + Orthophosphate + 5-Carboxyamino-1-(5-phospho-D-ribosyl)imidazole (R07404, EC 6.3.4.18). Catalysed by 5-(carboxyamino)imidazole ribonucleotide synthase: ATN00_10890.
7. 5-Carboxyamino-1-(5-phospho-D-ribosyl)imidazole <=> 1-(5-Phospho-D-ribosyl)-5-amino-4-imidazolecarboxylate (R07405, EC 5.4.99.18). Catalysed by 5-(carboxyamino)imidazole ribonucleotide mutase: purE (ATN00_10885).
8. 1-(5-Phospho-D-ribosyl)-5-amino-4-imidazolecarboxylate <=> 1-(5'-Phosphoribosyl)-5-amino-4-(N-succinocarboxamide)-imidazole. ATP + 1-(5-Phospho-D-ribosyl)-5-amino-4-imidazolecarboxylate + L-Aspartate <=> ADP + Orthophosphate + 1-(5'-Phosphoribosyl)-5-amino-4-(N-succinocarboxamide)-imidazole (R04591, EC 6.3.2.6). Catalysed by phosphoribosylaminoimidazole-succinocarboxamide synthase: ATN00_14405.
9. 1-(5'-Phosphoribosyl)-5-amino-4-(N-succinocarboxamide)-imidazole <=> 1-(5'-Phosphoribosyl)-5-amino-4-imidazolecarboxamide. 1-(5'-Phosphoribosyl)-5-amino-4-(N-succinocarboxamide)-imidazole <=> Fumarate + 1-(5'-Phosphoribosyl)-5-amino-4-imidazolecarboxamide (R04559, EC 4.3.2.2). Catalysed by adenylosuccinate lyase: ATN00_16940.
10. 1-(5'-Phosphoribosyl)-5-amino-4-imidazolecarboxamide => 1-(5'-Phosphoribosyl)-5-formamido-4-imidazolecarboxamide. 10-Formyltetrahydrofolate + 1-(5'-Phosphoribosyl)-5-amino-4-imidazolecarboxamide <=> Tetrahydrofolate + 1-(5'-Phosphoribosyl)-5-formamido-4-imidazolecarboxamide (R04560, EC 2.1.2.3). Catalysed by phosphoribosylaminoimidazolecarboxamide formyltransferase / IMP cyclohydrolase: purH (ATN00_02755).
11. 1-(5'-Phosphoribosyl)-5-formamido-4-imidazolecarboxamide <=> IMP. IMP + H2O <=> 1-(5'-Phosphoribosyl)-5-formamido-4-imidazolecarboxamide (R01127, EC 3.5.4.10). Catalysed by phosphoribosylaminoimidazolecarboxamide formyltransferase / IMP cyclohydrolase: purH.

Reaction sequence 2 (genes listed for only part of it)
1. AMP => IMP. Reaction R00181. No gene is listed for this step.
2. IMP => Inosine. IMP + H2O <=> Inosine + Orthophosphate (R01126, EC 3.1.3.5). Catalysed by 5'/3'-nucleotidase: ATN00_17025.
3. From the substrate of step 1: AMP => Adenosine. AMP + H2O <=> Adenosine + Orthophosphate (R00183, EC 3.1.3.5). Catalysed by 5'/3'-nucleotidase: ATN00_17025.
4. Adenosine => Inosine. Adenosine + H2O <=> Inosine + Ammonia (R01560, EC 3.5.4.4). Catalysed by purine-nucleoside/S-methyl-5'-thioadenosine phosphorylase / adenosine deaminase: ATN00_05430.
5. Inosine <=> Hypoxanthine. Inosine + Orthophosphate <=> Hypoxanthine + alpha-D-Ribose 1-phosphate (R01863, EC 2.4.2.1). Catalysed by purine-nucleoside/S-methyl-5'-thioadenosine phosphorylase / adenosine deaminase: ATN00_05430.
6. Hypoxanthine => Xanthine. Hypoxanthine + NAD+ + H2O <=> Xanthine + NADH + H+ (R01768, EC 1.17.1.4). Catalysed by xanthine dehydrogenase YagR molybdenum-binding subunit: ATN00_00515; xanthine dehydrogenase YagS FAD-binding subunit: ATN00_00510; xanthine dehydrogenase YagT iron-sulfur-binding subunit: ATN00_00505.
7. Xanthine => Urate. Xanthine + NAD+ + H2O <=> Urate + NADH + H+ (R02103, EC 1.17.1.4). Catalysed by xanthine dehydrogenase YagR molybdenum-binding subunit: ATN00_00515; xanthine dehydrogenase YagS FAD-binding subunit: ATN00_00510; xanthine dehydrogenase YagT iron-sulfur-binding subunit: ATN00_00505.

Reaction sequence 3
1. IMP => Xanthosine 5'-phosphate. IMP + NAD+ + H2O <=> Xanthosine 5'-phosphate + NADH + H+ (R01130, EC 1.1.1.205). Catalysed by IMP dehydrogenase: ATN00_19225.
2. Xanthosine 5'-phosphate => GMP. ATP + Xanthosine 5'-phosphate + Ammonia <=> AMP + Diphosphate + GMP (R01230, EC 6.3.5.2). Catalysed by GMP synthase (glutamine-hydrolysing): ATN00_10815, guaA (ATN00_20015). Alternatively: ATP + Xanthosine 5'-phosphate + L-Glutamine + H2O <=> AMP + Diphosphate + GMP + L-Glutamate (R01231, EC 6.3.5.2). Catalysed by GMP synthase (glutamine-hydrolysing): ATN00_10815, guaA.
3. GMP <=> GDP. ATP + GMP <=> ADP + GDP (R00332, EC 2.7.4.8). Catalysed by guanylate kinase: ATN00_16380.
4. GDP <=> GTP. ATP + GDP <=> ADP + GTP (R00330, EC 2.7.4.6). Catalysed by nucleoside-diphosphate kinase: ndk (ATN00_08090).

Reaction sequence 4
1. IMP => N6-(1,2-Dicarboxyethyl)-AMP. GTP + IMP + L-Aspartate <=> GDP + Orthophosphate + N6-(1,2-Dicarboxyethyl)-AMP (R01135, EC 6.3.4.4). Catalysed by adenylosuccinate synthase: ATN00_04960.
2. N6-(1,2-Dicarboxyethyl)-AMP => AMP. N6-(1,2-Dicarboxyethyl)-AMP <=> Fumarate + AMP (R01083, EC 4.3.2.2). Catalysed by adenylosuccinate lyase: ATN00_16940.
3. AMP <=> ADP. ATP + AMP <=> 2 ADP (R00127, EC 2.7.4.3). Catalysed by adenylate kinase: ATN00_01380.
4. ADP <=> ATP. ATP + NDP <=> ADP + Nucleoside triphosphate (R00331, EC 2.7.4.6). Catalysed by nucleoside-diphosphate kinase: ndk.

Reaction sequence 5
1. ADP => dADP. dADP + Thioredoxin disulfide + H2O <=> Thioredoxin + ADP (R02017, EC 1.17.4.1). Catalysed by ribonucleoside-diphosphate reductase alpha chain: ATN00_06385; ribonucleoside-diphosphate reductase beta chain: ATN00_06395.
2. dADP <=> dATP. ATP + dADP <=> ADP + dATP (R01137, EC 2.7.4.6). Catalysed by nucleoside-diphosphate kinase: ndk.
3. New starting compound: GDP => dGDP. dGDP + Thioredoxin disulfide + H2O <=> GDP + Thioredoxin (R02019, EC 1.17.4.1). Catalysed by ribonucleoside-diphosphate reductase alpha chain: ATN00_06385; ribonucleoside-diphosphate reductase beta chain: ATN00_06395.
4. dGDP <=> dGTP. ATP + dGDP <=> ADP + dGTP (R01857, EC 2.7.4.6). Catalysed by nucleoside-diphosphate kinase: ndk.
5. New starting compound: CDP => dCDP. dCDP + Thioredoxin disulfide + H2O <=> Thioredoxin + CDP (R02024, EC 1.17.4.1). Catalysed by ribonucleoside-diphosphate reductase alpha chain: ATN00_06385; ribonucleoside-diphosphate reductase beta chain: ATN00_06395.
6. dCDP => dCTP. ATP + dCDP <=> ADP + dCTP (R02326, EC 2.7.4.6). Catalysed by nucleoside-diphosphate kinase: ndk.
7. New starting compound: UDP => dUDP. dUDP + Thioredoxin disulfide + H2O <=> Thioredoxin + UDP (R02018, EC 1.17.4.1). Catalysed by ribonucleoside-diphosphate reductase alpha chain: ATN00_06385; ribonucleoside-diphosphate reductase beta chain: ATN00_06395.
8. dUDP => dUTP. ATP + dUDP <=> ADP + dUTP (R02331, EC 2.7.4.6). Catalysed by nucleoside-diphosphate kinase: ndk.

Reaction sequence 6 (genes listed for only part of it)
1. GMP => Guanosine. GMP + H2O <=> Guanosine + Orthophosphate (R01227, EC 3.1.3.5). Catalysed by 5'/3'-nucleotidase: ATN00_17025.
2. Guanosine <=> Guanine. Guanosine + Orthophosphate <=> Guanine + alpha-D-Ribose 1-phosphate (R02147, EC 2.4.2.1). Catalysed by purine-nucleoside/S-methyl-5'-thioadenosine phosphorylase / adenosine deaminase: ATN00_05430.
3. Guanine => Xanthine. Reaction R01676. No gene is listed for this step.
4. Xanthine => Urate. Reaction R02103 (ATN00_00515, ATN00_00510, ATN00_00505), as in step 7 of reaction sequence 2.

Further reactions
* D-Ribose 5-phosphate => 5-Phospho-alpha-D-ribose 1-diphosphate. ATP + D-Ribose 5-phosphate <=> AMP + 5-Phospho-alpha-D-ribose 1-diphosphate (R01049, EC 2.7.6.1). Catalysed by ribose-phosphate pyrophosphokinase: ATN00_02840, ATN00_15120, ATN00_20855.
* 1-(5'-Phosphoribosyl)-5-amino-4-imidazolecarboxamide <=> 5-Amino-4-imidazolecarboxyamide. 1-(5'-Phosphoribosyl)-5-amino-4-imidazolecarboxamide + Diphosphate <=> 5-Amino-4-imidazolecarboxyamide + 5-Phospho-alpha-D-ribose 1-diphosphate (R04378, EC 2.4.2.7). Catalysed by adenine phosphoribosyltransferase: ATN00_06830.
* AMP => Adenine. AMP + H2O <=> Adenine + D-Ribose 5-phosphate (R00182, EC 3.2.2.4). Catalysed by AMP nucleosidase: ATN00_13795.
* dAMP <=> dADP. ATP + dAMP <=> ADP + dADP (R01547, EC 2.7.4.3). Catalysed by adenylate kinase: ATN00_01380.
* dAMP <=> Deoxyadenosine. dAMP + H2O <=> Deoxyadenosine + Orthophosphate (R02088, EC 3.1.3.5). Catalysed by 5'/3'-nucleotidase: ATN00_17025.
* AMP <=> Adenine. AMP + Diphosphate <=> Adenine + 5-Phospho-alpha-D-ribose 1-diphosphate (R00190, EC 2.4.2.7). Catalysed by adenine phosphoribosyltransferase: ATN00_06830.
* Adenosine <=> Adenine. Adenosine + Orthophosphate <=> Adenine + alpha-D-Ribose 1-phosphate (R01561, EC 2.4.2.1). Catalysed by purine-nucleoside/S-methyl-5'-thioadenosine phosphorylase / adenosine deaminase: ATN00_05430.
* Xanthosine 5'-phosphate => Xanthosine. Xanthosine 5'-phosphate + H2O <=> Xanthosine + Orthophosphate (R02719, EC 3.1.3.5). Catalysed by 5'/3'-nucleotidase: ATN00_17025.
* ATP => AMP. ATP + H2O <=> AMP + Diphosphate (R00087, EC 3.6.1.9). Catalysed by nucleoside triphosphate diphosphatase: mazG (ATN00_13930).
* dGTP => dGMP. dGTP + H2O <=> dGMP + Diphosphate (R01855, EC 3.6.1.-). Catalysed by XTP/dITP diphosphohydrolase: ATN00_18335.
* dGMP <=> Deoxyguanosine. dGMP + H2O <=> Deoxyguanosine + Orthophosphate (R01968, EC 3.1.3.5). Catalysed by 5'/3'-nucleotidase: ATN00_17025.
* dGMP <=> dGDP. ATP + dGMP <=> ADP + dGDP (R02090, EC 2.7.4.8). Catalysed by guanylate kinase: ATN00_16380.
* N6-Succino-2-amino-2'-deoxyadenylate => dZMP. N6-Succino-2-amino-2'-deoxyadenylate <=> dZMP + Fumarate (R12851, EC 4.3.2.2). Catalysed by adenylosuccinate lyase: ATN00_16940.
* dZMP => dZDP. dZMP + ATP <=> dZDP + ADP (R12852, EC 2.7.4.8). Catalysed by guanylate kinase: ATN00_16380.
* dZDP => dZTP. dZDP + ATP <=> dZTP + ADP (R12853, EC 2.7.4.6). Catalysed by nucleoside-diphosphate kinase: ndk.
* dGTP => Deoxyguanosine. dGTP + H2O <=> Deoxyguanosine + Triphosphate (R01856, EC 3.1.5.1). Catalysed by dGTPase: ATN00_09490.
* GTP => GMP. GTP + H2O <=> GMP + Diphosphate (R00426, EC 3.6.1.9). Catalysed by nucleoside triphosphate diphosphatase: mazG.
* GTP => Guanosine 3'-diphosphate 5'-triphosphate. ATP + GTP <=> AMP + Guanosine 3'-diphosphate 5'-triphosphate (R00429, EC 2.7.6.5). Catalysed by GTP diphosphokinase / guanosine-3',5'-bis(diphosphate) 3'-diphosphatase: ATN00_18490.
* Guanosine 3'-diphosphate 5'-triphosphate <=> Guanosine 3',5'-bis(diphosphate). Guanosine 3'-diphosphate 5'-triphosphate + H2O <=> Guanosine 3',5'-bis(diphosphate) + Orthophosphate (R03409, EC 3.6.1.11, 3.6.1.40). Catalysed by exopolyphosphatase / guanosine-5'-triphosphate,3'-diphosphate pyrophosphatase: ATN00_01570, ATN00_19695.
* Guanosine 3',5'-bis(diphosphate) <=> GDP. Guanosine 3',5'-bis(diphosphate) + H2O <=> GDP + Diphosphate (R00336, EC 3.1.7.2). Catalysed by GTP diphosphokinase / guanosine-3',5'-bis(diphosphate) 3'-diphosphatase: ATN00_18490.
* IDP <=> ITP. ATP + IDP <=> ADP + ITP (R00722, EC 2.7.4.6). Catalysed by nucleoside-diphosphate kinase: ndk.
* ITP => IMP. ITP + H2O <=> IMP + Diphosphate (R00720, EC 3.6.1.66). Catalysed by XTP/dITP diphosphohydrolase: ATN00_18335; nucleoside triphosphate diphosphatase: mazG.
* ADP-ribose => D-Ribose 5-phosphate. ADP-ribose + H2O <=> AMP + D-Ribose 5-phosphate (R01054, EC 3.6.1.13, 3.6.1.-). Catalysed by ADP-ribose diphosphatase: ATN00_19380.
* alpha-D-Ribose 1-phosphate <=> D-Ribose 5-phosphate (R01057, EC 5.4.2.2). Catalysed by phosphoglucomutase: ATN00_13575.
* XTP => Xanthosine 5'-phosphate. XTP + H2O <=> Xanthosine 5'-phosphate + Diphosphate (R02720, EC 3.6.1.66). Catalysed by XTP/dITP diphosphohydrolase: ATN00_18335.
* dIDP <=> dITP. ATP + dIDP <=> ADP + dITP (R03530, EC 2.7.4.6). Catalysed by nucleoside-diphosphate kinase: ndk.
* dITP => 2'-Deoxyinosine 5'-phosphate. dITP + H2O <=> 2'-Deoxyinosine 5'-phosphate + Diphosphate (R03531, EC 3.6.1.66). Catalysed by XTP/dITP diphosphohydrolase: ATN00_18335.
* 3'-AMP => Adenosine. 3'-AMP + H2O <=> Adenosine + Orthophosphate (R01562, EC 3.1.3.6). Catalysed by 5'/3'-nucleotidase: ATN00_17025.
* Guanosine 3'-phosphate => Guanosine. Guanosine 3'-phosphate + H2O <=> Guanosine + Orthophosphate (R02148, EC 3.1.3.6). Catalysed by 5'/3'-nucleotidase: ATN00_17025.
* Sulfate => Adenylyl sulfate. ATP + Sulfate <=> Diphosphate + Adenylyl sulfate (R00529, EC 2.7.7.4). Catalysed by bifunctional enzyme CysN/CysC: ATN00_06840; sulfate adenylyltransferase subunit 2: ATN00_06845.
* Adenylyl sulfate => 3'-Phosphoadenylyl sulfate. ATP + Adenylyl sulfate <=> ADP + 3'-Phosphoadenylyl sulfate (R00509, EC 2.7.1.25). Catalysed by bifunctional enzyme CysN/CysC: ATN00_06840.

Name of this pathway: Purine metabolism - Sphingobium wenxiniae
KEGG pathway sbd00230
Class: Metabolism > Nucleotide metabolism

Modules complete in this genome
* De novo purine biosynthesis, PRPP + glutamine => IMP (M00048)
* Adenine ribonucleotide biosynthesis, IMP => ADP,ATP (M00049)
* Guanine ribonucleotide biosynthesis, IMP => GDP,GTP (M00050)
* Deoxyribonucleotide biosynthesis, ADP/GDP/CDP/UDP => dATP/dGTP/dCTP/dUTP (M00053)
* PRPP biosynthesis, ribose-5P => PRPP (M00005)
* Adenine ribonucleotide degradation, AMP => Urate (M00958)
